Organism: Streptococcus anginosus subsp. whileyi CCUG 39159. Proteins placed by automatic annotation (unreviewed entries).

Other members. Genes: lspA (HMPREF1043_1181, I0SI05)

Pathway: lipoprotein biosynthesis (signal peptide cleavage) (protein modification) in Streptococcus anginosus subsp. whileyi CCUG 39159.
